# Chromatin organisation > post-translational histone modification > histone deacetylation > HD1 histone deacetylase family > class-I histone deacetylase activities > HDA9-PWR deacetylation complex > deacetylase component HDA9

Organism: Cucumis sativus L.
Source: MapMan bin assignment (PLAZA 5.0)

Genes assigned to this bin (1):
- CsaV3_6G014830

Identifier: 12.3.2.1.1.1.1
Parent bin: Chromatin organisation > post-translational histone modification > histone deacetylation > HD1 histone deacetylase family > class-I histone deacetylase activities > HDA9-PWR deacetylation complex
